Organism: Thalassotalea mangrovi. Proteins placed by automatic annotation (unreviewed entries).

Sub-pathway: D-alanine from L-alanine
Step 1 of 1: alanine racemase (EC 5.1.1.1). Genes: alr (E8M12_08975, A0A4V5NU92)
  L-alanine = D-alanine [RHEA:20249]

Pathway: D-alanine biosynthesis (amino-acid biosynthesis) in Thalassotalea mangrovi.
